Steroid degradation - Gordonia amicalis
KEGG pathway gami00984
Organism: Gordonia amicalis (Prokaryotes > Bacteria > Actinomycetota > Gordonia)
The steps and any description are KEGG's general ones. This genome's genes are matched to them by orthology.
Class: Metabolism > Xenobiotics biodegradation and metabolism

Reactions
- Cholesterol => Cholest-4-en-3-one. Cholesterol + Oxygen <=> Cholest-4-en-3-one + Hydrogen peroxide (R01459, EC 1.1.3.6). Catalysed by cholesterol oxidase: IHQ52_11340, IHQ52_23370.
- Cholest-4-en-3-one => Delta4-Dafachronic acid. Cholest-4-en-3-one + 6 Reduced ferredoxin + 6 H+ + 3 Oxygen <=> Delta4-Dafachronic acid + 6 Oxidized ferredoxin + 4 H2O (R11357, EC 1.14.15.29). Catalysed by cholest-4-en-3-one 26-monooxygenase: IHQ52_22885, IHQ52_22905.
- Androstenedione => Androsta-1,4-diene-3,17-dione. Androstenedione + Acceptor <=> Androsta-1,4-diene-3,17-dione + Reduced acceptor (R09884, EC 1.3.99.4). Catalysed by 3-oxosteroid 1-dehydrogenase: IHQ52_06740.
- Androsta-1,4-diene-3,17-dione => 9alpha-Hydroxyandrosta-1,4-diene-3,17-dione. Androsta-1,4-diene-3,17-dione + 2 Reduced ferredoxin + 2 H+ + Oxygen <=> 9alpha-Hydroxyandrosta-1,4-diene-3,17-dione + 2 Oxidized ferredoxin + H2O (R09860, EC 1.14.15.30). Catalysed by 3-ketosteroid 9alpha-monooxygenase subunit A: IHQ52_01025, IHQ52_06825; 3-ketosteroid 9alpha-monooxygenase subunit B: IHQ52_00755, IHQ52_07705, IHQ52_22105.
- 3-Hydroxy-9,10-secoandrosta-1,3,5(10)-triene-9,17-dione => 3,4-Dihydroxy-9,10-secoandrosta-1,3,5(10)-triene-9,17-dione. 3-Hydroxy-9,10-secoandrosta-1,3,5(10)-triene-9,17-dione + Reduced FMN + Oxygen <=> 3,4-Dihydroxy-9,10-secoandrosta-1,3,5(10)-triene-9,17-dione + FMN + H2O (R09819, EC 1.14.14.12). Catalysed by 3-hydroxy-9,10-secoandrosta-1,3,5(10)-triene-9,17-dione monooxygenase: IHQ52_06830, IHQ52_11005; 3-hydroxy-9,10-secoandrosta-1,3,5(10)-triene-9,17-dione monooxygenase reductase component: IHQ52_06840.
- 3,4-Dihydroxy-9,10-secoandrosta-1,3,5(10)-triene-9,17-dione => 3-Hydroxy-5,9,17-trioxo-4,5:9,10-disecoandrosta-1(10),2-dien-4-oate. 3,4-Dihydroxy-9,10-secoandrosta-1,3,5(10)-triene-9,17-dione + Oxygen <=> 3-Hydroxy-5,9,17-trioxo-4,5:9,10-disecoandrosta-1(10),2-dien-4-oate (R04597, EC 1.13.11.25). Catalysed by 3,4-dihydroxy-9,10-secoandrosta-1,3,5(10)-triene-9,17-dione 4,5-dioxygenase: IHQ52_06835.
- 3-[(3aS,4S,7aS)-7a-Methyl-1,5-dioxo-octahydro-1H-inden-4-yl]propanoate => 3-[(3aS,4S,7aS)-7a-Methyl-1,5-dioxo-octahydro-1H-inden-4-yl]propanoyl-CoA. ATP + 3-[(3aS,4S,7aS)-7a-Methyl-1,5-dioxo-octahydro-1H-inden-4-yl]propanoate + CoA <=> AMP + Diphosphate + 3-[(3aS,4S,7aS)-7a-Methyl-1,5-dioxo-octahydro-1H-inden-4-yl]propanoyl-CoA (R10769, EC 6.2.1.41). Catalysed by HIP---CoA ligase: IHQ52_23040.
- 3-[(3aS,4S,7aS)-7a-Methyl-1,5-dioxo-octahydro-1H-inden-4-yl]propanoyl-CoA <=> 3-[(3aS,4S,5R,7aS)-5-Hydroxy-7a-methyl-1-oxooctahydro-1H-inden-4-yl]propanoyl-CoA (R13475, EC 1.1.-.-). Catalysed by hydroxylacyl dehydrogenase: IHQ52_23030.
- 3-[(3aS,4S,5R,7aS)-5-Hydroxy-7a-methyl-1-oxooctahydro-1H-inden-4-yl]propanoyl-CoA => (2E)-3-[(3aS,4S,5R,7aS)-5-Hydroxy-7a-methyl-1-oxooctahydro-1H-inden-4-yl]prop-2-enoyl-CoA. 3-[(3aS,4S,5R,7aS)-5-Hydroxy-7a-methyl-1-oxooctahydro-1H-inden-4-yl]propanoyl-CoA + Acceptor <=> (2E)-3-[(3aS,4S,5R,7aS)-5-Hydroxy-7a-methyl-1-oxooctahydro-1H-inden-4-yl]prop-2-enoyl-CoA + Reduced acceptor (R13476, EC 1.3.99.-). Catalysed by 5OH-HIP-CoA dehydrogenase: IHQ52_06865; 5OH-HIP-CoA dehydrogenase: IHQ52_23035.
- (2E)-3-[(3aS,4S,5R,7aS)-5-Hydroxy-7a-methyl-1-oxooctahydro-1H-inden-4-yl]prop-2-enoyl-CoA => 3-[(3aS,4S,5R,7aS)-5-Hydroxy-7a-methyl-1-oxooctahydro-1H-inden-4-yl]-3-hydroxypropanoyl-CoA. (2E)-3-[(3aS,4S,5R,7aS)-5-Hydroxy-7a-methyl-1-oxooctahydro-1H-inden-4-yl]prop-2-enoyl-CoA + H2O <=> 3-[(3aS,4S,5R,7aS)-5-Hydroxy-7a-methyl-1-oxooctahydro-1H-inden-4-yl]-3-hydroxypropanoyl-CoA (R13477, EC 4.2.1.-). Catalysed by enoyl-CoA hydratase: IHQ52_06130.
- 3-[(3aS,4S,5R,7aS)-5-Hydroxy-7a-methyl-1-oxooctahydro-1H-inden-4-yl]-3-hydroxypropanoyl-CoA <=> 3-[(3aS,4S,5R,7aS)-5-Hydroxy-7a-methyl-1-oxooctahydro-1H-inden-4-yl]-3-oxopropanoyl-CoA (R13478). Catalysed by 3-hydroxyl acyl-CoA dehydrogenase: IHQ52_22975.
- 3-[(3aS,4S,5R,7aS)-5-Hydroxy-7a-methyl-1-oxooctahydro-1H-inden-4-yl]-3-oxopropanoyl-CoA => Acetyl-CoA + (3aS,4S,5R,7aS)-5-Hydroxy-7a-methyl-1-oxooctahydro-1H-indene-4-carboxyl-CoA. 3-[(3aS,4S,5R,7aS)-5-Hydroxy-7a-methyl-1-oxooctahydro-1H-inden-4-yl]-3-oxopropanoyl-CoA + CoA <=> (3aS,4S,5R,7aS)-5-Hydroxy-7a-methyl-1-oxooctahydro-1H-indene-4-carboxyl-CoA + Acetyl-CoA (R13479, EC 2.3.1.16). Catalysed by acetyl-CoA acyltransferase: IHQ52_00310, IHQ52_00365, IHQ52_02515, IHQ52_13960, IHQ52_22890, IHQ52_23025.
- (3aS,4S,5R,7aS)-5-Hydroxy-7a-methyl-1-oxooctahydro-1H-indene-4-carboxyl-CoA <=> (7aS)-7a-Methyl-1,5-dioxo-2,3,5,6,7,7a-hexahydro-1H-indene-4-carboxyl-CoA (R13480). Catalysed by hydroxylacyl dehydrogenase: IHQ52_23030; acyl-CoA dehydrogenase: IHQ52_23000.
- (7aS)-7a-Methyl-1,5-dioxo-2,3,5,6,7,7a-hexahydro-1H-indene-4-carboxyl-CoA => (3R)-2-(2-carboxyethyl)-3-methyl-6-oxocyclohex-1-ene-1-carboxyl-CoA. (7aS)-7a-Methyl-1,5-dioxo-2,3,5,6,7,7a-hexahydro-1H-indene-4-carboxyl-CoA + H2O <=> (3R)-2-(2-carboxyethyl)-3-methyl-6-oxocyclohex-1-ene-1-carboxyl-CoA (R13481, EC 4.1.-.-). Catalysed by HIEC-CoA hydrolase: IHQ52_22985.
- (3R)-2-(2-carboxyethyl)-3-methyl-6-oxocyclohex-1-ene-1-carboxyl-CoA => 9-Carboxy-6-methyl-3,7-dioxononanoyl-CoA. (3R)-2-(2-carboxyethyl)-3-methyl-6-oxocyclohex-1-ene-1-carboxyl-CoA + H2O <=> 9-Carboxy-6-methyl-3,7-dioxononanoyl-CoA (R13482, EC 4.1.-.-). Catalysed by COCHEA-CoA hydrolase beta subunit: IHQ52_22995.
- 9-Carboxy-6-methyl-3,7-dioxononanoyl-CoA => Acetyl-CoA + 7-Carboxy-4-methyl-5-oxoheptanoyl-CoA. 9-Carboxy-6-methyl-3,7-dioxononanoyl-CoA + CoA <=> 7-Carboxy-4-methyl-5-oxoheptanoyl-CoA + Acetyl-CoA (R13483, EC 2.3.1.16). Catalysed by acetyl-CoA acyltransferase: IHQ52_00310, IHQ52_00365, IHQ52_02515, IHQ52_13960, IHQ52_22890, IHQ52_23025.
- 7-Carboxy-4-methyl-5-oxoheptanoyl-CoA => (2E)-7-Carboxy-4-methyl-5-oxohept-2-enoyl-CoA. 7-Carboxy-4-methyl-5-oxoheptanoyl-CoA + Acceptor <=> (2E)-7-Carboxy-4-methyl-5-oxohept-2-enoyl-CoA + Reduced acceptor (R13484, EC 1.3.99.-). Catalysed by acyl-CoA dehydrogenase: IHQ52_06875; acyl-CoA dehydrogenase: IHQ52_06870.
- (2E)-7-Carboxy-4-methyl-5-oxohept-2-enoyl-CoA => 7-Carboxy-3-hydroxy-4-methyl-5-oxoheptanoyl-CoA. (2E)-7-Carboxy-4-methyl-5-oxohept-2-enoyl-CoA + H2O <=> 7-Carboxy-3-hydroxy-4-methyl-5-oxoheptanoyl-CoA (R13485, EC 4.2.1.-). Catalysed by enoyl-CoA hydratase: IHQ52_06880.
- Delta4-Dafachronic acid => (25S)-3-Oxocholest-4-en-26-oyl-CoA. ATP + Delta4-Dafachronic acid + CoA <=> AMP + Diphosphate + (25S)-3-Oxocholest-4-en-26-oyl-CoA (R10770, EC 6.2.1.42). Catalysed by 3-oxocholest-4-en-26-oate---CoA ligase: IHQ52_06710, IHQ52_22830.
- (25S)-3-Oxocholest-4-en-26-oyl-CoA => 3-Oxocholest-4,24-dien-26-oyl-CoA. (25S)-3-Oxocholest-4-en-26-oyl-CoA + Acceptor <=> 3-Oxocholest-4,24-dien-26-oyl-CoA + Reduced acceptor (R13463, EC 1.3.99.-). Catalysed by 3-oxocholest-4-en-26-oyl-CoA dehydrogenase alpha subunit: IHQ52_22810; 3-oxocholest-4-en-26-oyl-CoA dehydrogenase beta subunit: IHQ52_22815.
- (25R)-3-Oxocholest-4-en-26-oate => (25R)-3-Oxocholest-4-en-26-oyl-CoA. (25R)-3-Oxocholest-4-en-26-oate + ATP + CoA <=> (25R)-3-Oxocholest-4-en-26-oyl-CoA + AMP + Diphosphate (R13461, EC 6.2.1.42). Catalysed by 3-oxocholest-4-en-26-oate---CoA ligase: IHQ52_06710, IHQ52_22830.
- (25R)-3-Oxocholest-4-en-26-oyl-CoA <=> (25S)-3-Oxocholest-4-en-26-oyl-CoA (R13462, EC 5.1.99.4). Catalysed by alpha-methylacyl-CoA racemase: IHQ52_16550, IHQ52_22060.
- 5-Androstene-3,17-dione <=> Androstenedione (R09955, EC 5.3.3.1). Catalysed by steroid Delta-isomerase: IHQ52_04440, IHQ52_22880.
- 3,24-Dioxocholest-4-en-26-oyl-CoA => Propanoyl-CoA + 3-Oxochol-4-en-24-oyl-CoA. 3,24-Dioxocholest-4-en-26-oyl-CoA + CoA <=> 3-Oxochol-4-en-24-oyl-CoA + Propanoyl-CoA (R13467, EC 2.3.1.16). Catalysed by acetyl-CoA acyltransferase: IHQ52_00310, IHQ52_00365, IHQ52_02515, IHQ52_13960, IHQ52_22890, IHQ52_23025.
- 3-Oxochol-4-en-24-oyl-CoA => 3-Oxochol-4,22-dien-24-oyl-CoA. 3-Oxochol-4-en-24-oyl-CoA + Acceptor <=> 3-Oxochol-4,22-dien-24-oyl-CoA + Reduced acceptor (R13468, EC 1.3.99.-). Catalysed by 3-oxochol-4-en-24-oyl-CoA dehydrogenase: IHQ52_06680.
- 3-Oxochol-4,22-dien-24-oyl-CoA => (22S)-Hydroxy-3-oxochol-4-en-24-oyl-CoA. 3-Oxochol-4,22-dien-24-oyl-CoA + H2O <=> (22S)-Hydroxy-3-oxochol-4-en-24-oyl-CoA (R13469). Catalysed by 3-oxochol-4,22-dien-24-oyl-CoA hydratase (S-form): IHQ52_06735.
- (22S)-Hydroxy-3-oxochol-4-en-24-oyl-CoA => 3,22-Dioxochol-4-en-24-oyl-CoA. (22S)-Hydroxy-3-oxochol-4-en-24-oyl-CoA + NAD+ <=> 3,22-Dioxochol-4-en-24-oyl-CoA + NADH + H+ (R13470, EC 1.1.1.-). Catalysed by (22S)-hydroxy-3-oxochol-4-en-24-oyl-CoA dehydrogenase: IHQ52_22800.
- 3,22-Dioxochol-4-en-24-oyl-CoA => Acetyl-CoA + 3-Oxopregnene-20-carboxyl-CoA. 3,22-Dioxochol-4-en-24-oyl-CoA + CoA <=> 3-Oxopregnene-20-carboxyl-CoA + Acetyl-CoA (R13471, EC 2.3.1.16). Catalysed by acetyl-CoA acyltransferase: IHQ52_00310, IHQ52_00365, IHQ52_02515, IHQ52_13960, IHQ52_22890, IHQ52_23025.
- 3-Oxopregnene-20-carboxyl-CoA => 3-Oxo-4,17-pregnadiene-20-carboxyl-CoA. 3-Oxopregnene-20-carboxyl-CoA + Acceptor <=> 3-Oxo-4,17-pregnadiene-20-carboxyl-CoA + Reduced acceptor (R13472). Catalysed by 3-oxo-4-pregnene-20-carboxyl-CoA dehydrogenase alpha subunit: IHQ52_06685; 3-oxo-4-pregnene-20-carboxyl-CoA dehydrogenase beta subunit: IHQ52_06690.
- 3-Oxo-4,17-pregnadiene-20-carboxyl-CoA => 17-Hydroxy-3-oxo-4-pregnene-20-carboxyl-CoA. 3-Oxo-4,17-pregnadiene-20-carboxyl-CoA + H2O <=> 17-Hydroxy-3-oxo-4-pregnene-20-carboxyl-CoA (R13473, EC 4.2.1.-). Catalysed by 3-oxo-4,17-pregnadiene-20-carboxyl-CoA hydratase alpha subunit: IHQ52_06695; 3-oxo-4,17-pregnadiene-20-carboxyl-CoA hydratase beta subunit: IHQ52_06700.
- 17-Hydroxy-3-oxo-4-pregnene-20-carboxyl-CoA => Propanoyl-CoA + Androstenedione. 17-Hydroxy-3-oxo-4-pregnene-20-carboxyl-CoA <=> Androstenedione + Propanoyl-CoA (R13474, EC 4.1.3.-). Catalysed by 17-hydroxy-3-oxo-4-pregnene-20-carboxyl-CoA lyase: IHQ52_06705.

Other genes on the map
- IHQ52_22990: CoA transferase subunit
